Glycerophospholipid metabolism in Aurantiacibacter luteus

Class: Membrane lipid metabolism. Proteins placed by automatic annotation (unreviewed entries).

Member: glycerol-3-phosphate dehydrogenase [NAD(P)(+)] (EC 1.1.1.94); glycerol-3-phosphate dehydrogenase (NAD(+)) (EC 1.1.1.8). Genes: gpsA (AAW00_00310, A0A0G9MW82)
  sn-glycerol 3-phosphate + NAD(+) = dihydroxyacetone phosphate + NADH + H(+) [RHEA:11092]
  sn-glycerol 3-phosphate + NADP(+) = dihydroxyacetone phosphate + NADPH + H(+) [RHEA:11096]
